Riboflavin metabolism in Enterobacter quasihormaechei
Subsystem of 2529382.3 (emmamglass/ProbioticsAndWomensHealth), a genome-scale metabolic model of Enterobacter quasihormaechei. It holds 10 reactions and 16 genes.
The model file names no subsystems; reactions are grouped by the subsystem or pathway that their identifiers have in BiGG, VMH, KEGG or MetaCyc, so a group may be only a fragment of its pathway.
Identifiers like balt:CFN77_02320 are KEGG genes, often of other species, which seem to stand in for this genome's matching genes.

reaction | equation | compartment | EC | gene rule | PMID
5-amino-6-(5-phosphoribitylamino)uracil phosphatase | 5-Amino-6--5-phosphoribitylaminouracil + H2O => Phosphate + 4--1-D-Ribitylamino-5-aminouracil | cytosol | 3.1.3.-, 3.1.3.104 | balt:CFN77_02320 or bco:Bcell_4192 or ecle:ECNIH2_01570 or eclz:LI64_07395 or sje:AAV35_009285 or aqt:FN924_03420 or erm:EYR00_04730 | -
5-amino-6-(D-ribitylamino)uracil butanedionetransferase | 4--1-D-Ribitylamino-5-aminouracil + 3-4-dihydroxy-2-butanone4-phosphate => 6-7-Dimethyl-8--1-D-ribityllumazine + 2 H2O + Phosphate + H+ | cytosol | 2.5.1.78 | enc:ECL_01173 | -
6,7-Dimethyl-8-(1-D-ribityl)lumazine:6,7-dimethyl-8-(1-D-ribityl) | H+ + 2 6-7-Dimethyl-8--1-D-ribityllumazine => Riboflavin + 4--1-D-Ribitylamino-5-aminouracil | cytosol | 2.5.1.9 | ebg:FAI37_19735 | -
ATP:riboflavin 5'-phosphotransferase | ATP + Riboflavin <=> ADP + FMN | cytosol | 2.7.1.26 | ecle:ECNIH2_04285 or sbr:SY1_23010 | -
Fmn Hydrolase | H2O + FMN => Phosphate + H+ + Riboflavin | cytosol | 3.1.3.-, 3.1.3.102, 3.1.3.2 | ecle:ECNIH2_01570 or eclz:LI64_07395 or ecli:ECNIH5_01755 or erm:EYR00_04730 | -
ATP:FMN adenylyltransferase | ATP + FMN => PPi + FAD | cytosol | 2.7.7.2 | ecle:ECNIH2_04285 or sbr:SY1_23010 | -
5-Amino-6-(5-Phosphoribitylamino)Uracil:Nadp+ 1'-Oxidoreductase | NADP + 5-Amino-6--5-phosphoribitylaminouracil <=> NADPH + H+ + 5-Amino-6--5-phosphoribosylaminouracil | cytosol | 1.1.1.193 | ecly:LI62_05255 | -
GTP 7,8-8,9-dihydrolase (diphosphate-forming) | 3 H2O + GTP => PPi + Formate + 3 H+ + 2,5-Diamino-6-(5'-phosphoribosylamino)-4-pyrimidineone | cytosol | 3.5.4.25 | enc:ECL_01744 or arn:CGK93_10245 | -
2,5-Diamino-6-hydroxy-4-(5-phosphoribosylamino)-pyrimidine 2-aminohydrolase | 2,5-Diamino-6-(5'-phosphoribosylamino)-4-pyrimidineone + H2O + H+ => 5-Amino-6--5-phosphoribosylaminouracil + NH3 | cytosol | 3.5.4.26 | ecly:LI62_05255 | -
3,4-Dihydroxy-2-butanone 4-phosphate synthase | D-Ribulose5-phosphate => Formate + H+ + 3-4-dihydroxy-2-butanone4-phosphate | cytosol | 4.1.99.12 | eclz:LI64_18325 | -